# D-Amino acid metabolism - Ligilactobacillus salivarius CECT 5713
KEGG pathway lsi00470
Organism: Ligilactobacillus salivarius CECT 5713 (Prokaryotes > Bacteria > Bacilli > Ligilactobacillus)
Genes are placed on KEGG's reference pathway by orthology. The organism may not use every step.
Class: Metabolism > Metabolism of other amino acids

Reactions:
* D-Ornithine <=> 5-Amino-2-oxopentanoic acid. D-Ornithine + 2-Oxo acid <=> 5-Amino-2-oxopentanoic acid + D-Amino acid (R02459, EC 2.6.1.21). Catalysed by D-alanine transaminase: HN6_01394.
* D-Arginine <=> 5-Guanidino-2-oxopentanoate. D-Arginine + 2-Oxo acid <=> 5-Guanidino-2-oxopentanoate + D-Amino acid (R02924, EC 2.6.1.21). Catalysed by D-alanine transaminase: HN6_01394.
* L-Alanine <=> D-Alanine (R00401, EC 5.1.1.1). Catalysed by alanine racemase: alr (HN6_00297).
* D-Alanine <=> Pyruvate. D-Alanine + 2-Oxoglutarate <=> Pyruvate + D-Glutamate (R01148, EC 2.6.1.21). Catalysed by D-alanine transaminase: HN6_01394.
* D-Alanine => D-Alanyl-D-alanine. ATP + 2 D-Alanine <=> ADP + Orthophosphate + D-Alanyl-D-alanine (R01150, EC 6.3.2.4). Catalysed by D-alanine-D-alanine ligase: ddlA (HN6_00894).
* D-Alanine <=> Pyruvate. D-Amino acid + Pyruvate <=> 2-Oxo acid + D-Alanine (R01344, EC 2.6.1.21). Catalysed by D-alanine transaminase: HN6_01394.
* D-Alanine => O-D-Alanyl-poly(ribitol phosphate). ATP + D-Alanine + Poly(ribitol phosphate) <=> AMP + Diphosphate + O-D-Alanyl-poly(ribitol phosphate) (R02718, EC 6.1.1.13). Catalysed by D-alanine--poly(phosphoribitol) ligase subunit 1: HN6_00736.
* L-Aspartate <=> D-Aspartate (R00491, EC 5.1.1.13). Catalysed by aspartate racemase: racX (HN6_00014).
* D-Glutamate => UDP-N-acetylmuramoyl-L-alanyl-D-glutamate. ATP + UDP-N-acetylmuramoyl-L-alanine + D-Glutamate <=> ADP + Orthophosphate + UDP-N-acetylmuramoyl-L-alanyl-D-glutamate (R02783, EC 6.3.2.9). Catalysed by UDP-N-acetylmuramoylalanine--D-glutamate ligase: murD (HN6_00868).
* L-Glutamate <=> D-Glutamate (R00260, EC 5.1.1.3). Catalysed by glutamate racemase: murI (HN6_00693).
* D-Phenylalanine <=> Phenylpyruvate. D-Phenylalanine + 2-Oxoglutarate <=> Phenylpyruvate + D-Glutamate (R01582, EC 2.6.1.21). Catalysed by D-alanine transaminase: HN6_01394.
* LL-2,6-Diaminoheptanedioate <=> meso-2,6-Diaminoheptanedioate (R02735, EC 5.1.1.7). Catalysed by diaminopimelate epimerase: dapF (HN6_00710).
* meso-2,6-Diaminoheptanedioate => L-Lysine. meso-2,6-Diaminoheptanedioate <=> L-Lysine + CO2 (R00451, EC 4.1.1.20). Catalysed by diaminopimelate decarboxylase: lysA (HN6_00829).
* D-Lysine => 6-Amino-2-oxohexanoate. D-Lysine + 2-Oxo acid <=> 6-Amino-2-oxohexanoate + D-Amino acid (R02851, EC 2.6.1.21). Catalysed by D-alanine transaminase: HN6_01394.

Compounds on the reference map, across all species:
Pyruvate; L-Glutamate; 2-Oxoglutarate; Oxaloacetate; Glycine; L-Alanine; L-Lysine; L-Aspartate; L-Arginine; L-Glutamine; L-Serine; L-Methionine; L-Ornithine; L-Phenylalanine; Acetaldehyde; L-Cysteine; D-Alanine; Putrescine; L-Histidine; L-Proline; Phenylpyruvate; L-Threonine; D-Glutamate; D-Aspartate; 5-Aminopentanoate; 2,5-Dioxopentanoate; D-Ornithine; N-Acetyl-L-glutamate; LL-2,6-Diaminoheptanedioate; meso-2,6-Diaminoheptanedioate; UDP-N-acetylmuramoyl-L-alanyl-D-glutamate; D-Lysine; D-Serine; D-Proline; D-Arginine; D-Cysteine; D-Glutamine; D-Threonine; D-Methionine; D-Alanyl-D-alanine; 5-Amino-2-oxopentanoic acid; Hydroxyproline; 4-Methylthio-2-oxobutanoic acid; Bacitracin; Cadaverine; D-Lombricine; 5-Oxo-D-proline; D-Phenylalanine; N-Phospho-D-lombricine; 6-Amino-2-oxohexanoate; 2-Amino-4-oxopentanoic acid; cis-4-Hydroxy-D-proline; 1-Pyrroline-2-carboxylate; 5-Guanidino-2-oxopentanoate; 5-D-Glutamyl-D-glutamyl-peptide; (2R,4S)-2,4-Diaminopentanoate; O-D-Alanyl-poly(ribitol phosphate); 1-Pyrroline-4-hydroxy-2-carboxylate; D-Alanyl-alanyl-poly(glycerolphosphate); (2R,5S)-2,5-Diaminohexanoate; N-Acetyl-D-phenylalanine; 2-Amino-5-oxohexanoate; Linatine; 2-Oxo-4-hydroxy-5-aminovalerate; Pyrrole-2-carboxylate; D-Histidine; Staphylopine; (2S)-2-Amino-4-{[(1R)-1-carboxy-2-(1H-imidazol-4-yl)ethyl]amino}butanoate; N-Acetyl-D-glutamate

Related pathways:
* Glycolysis / Gluconeogenesis; Citrate cycle (TCA cycle); Alanine, aspartate and glutamate metabolism; Glycine, serine and threonine metabolism; Cysteine and methionine metabolism; Lysine biosynthesis; Lysine degradation; Arginine and proline metabolism; Phenylalanine metabolism; Peptidoglycan biosynthesis; Pyruvate metabolism
